Exchange and demand reactions in Marinibacterium profundimaris 22II1 22F33
Subsystem of EMBL GEMs Marinibacterium profundimaris 22II1 22F33, a genome-scale metabolic model of Marinibacterium profundimaris 22II1 22F33. It holds 164 reactions.

Boundary reactions, extracellular space, both ways: D-Glucose; H2O; 2',3'-Cyclic AMP; 2',3'-Cyclic CMP; 2',3'-Cyclic GMP; 2',3'-Cyclic UMP; 2-Dehydro-D-gluconate; H+; 2-Phosphoglycolate; L-Leucine; 3'-AMP; 3'-cmp; 3'-GMP; 3 Hydroxyphenylacetic acid; 3-Methylbutanoic acid; 3'-UMP; 4-Hydroxybenzoate; L-Alanine; Chloride; Dextrin; L-Arabinose; Acetaldehyde; Acetate; Phosphate; Adenosine; Ammonium; Agmatine; L-Asparagine; D-Alanine; L-Glutamine; Glycine; L-Arginine; Cys-Gly; Maltose; N-Acetyl-D-glucosamine(anhydrous)N-Acetylmuramic acid; D Arabinose; Fe3+; L-Lysine; Ornithine; Arsenite; Arsenate; Potassium; L-Proline; Methanol; Butanol; Butanesulfonate; Butyrate (n-C4:0); Benzoate; Calcium; Catechol; Choline sulfate; Citrate; Magnesium; Mn2+; Co2+; Zinc; Succinate; Formate; Oxalate; CO2; Cu2+; Cu+; O2; L-Glutamate; Cytidine; Diacetyl; Decanoate (n-C10:0); Dimethyl sulfide; Dimethyl sulfoxide; Deoxyribose; D-Serine; D-Galacturonate; Ethanolamine; Ethanesulfonate; Ethanol; H2; Fe2+; Enterochelin; Fe-enterobactin; Ferulate; D-Fructose; Sn-Glycero-3-phosphocholine; Sn-Glycero-3-phospho-1-inositol; Glycerophosphoserine; D-Galactose; D-Galactonate; D Galactarate; D-Galactarate; Reduced glutathione; D-Gluconate; D-Glucuronate; Glycerol 3-phosphate; Glycine betaine; Glycerol 2-phosphate; Glycerol; Guanosine; Oxidized glutathione; Hydrogen peroxide; Guanine; Hydrogen sulfide; Hexanesulfonate; L-Histidine; 4-Hydroxyphenylacetate; Hypoxanthine; Hexanoate (n-C6:0); Taurine; Isobutyrate; L-Isoleucine; Isethionic acid; KDO(2)-lipid IV(A); Alpha L Arabinan; Lactose; KDO(2)-lipid (A); L-Lactate; Laminaribiose; Laminarin (n=30 repeat units, beta -1,3 glc); L-Lyxose; D-Malate; Maltoheptaose; D-Mannose; L-Methionine; Molybdate; Methanesulfonate; Nitrite; Nitrate; Nitric oxide; Uridine; Undecaprenyl diphosphate galactose-rhamnose-mannose-abequose-acetyl; Octanoate (n-C8:0); Phenylacetic acid; Phthiocerol dimycocerosate A (Mtb); Propionate (n-C3:0); L-Prolinylglycine; Putrescine; Pyruvate; Sulfate; L-Valine; Ribitol; Spermidine; D-Ribose; L-Rhamnose; Salmochelin-S4-Fe-III; Salmochelin-S4; D-Sorbitol; Shikimate; Sulfite; Sulfur; Sucrose; L-tartrate; Thiamin.
Boundary reactions, extracellular space, both ways: Toluene; Trehalose; Thiosulfate; Vanillin; Xanthine; D-Xylose.
Boundary reactions, cytosol, leaves the system: 2-Octaprenyl-6-hydroxyphenol; 4-Hydroxy-benzyl alcohol; 5'-deoxyribose; Aminoacetaldehyde; Bis-molybdopterin guanine dinucleotide; Heme O; Lipoate (protein bound); Siroheme.